Target: Ptgis
Organism: Rattus norvegicus (translated from human by orthology)
Evidence: text mining, prediction, high-throughput screens or automatic expansion of pathway diagrams; not curated as such by hand
Identifier: A0A8I5Y1K4

Text-mined or predicted regulation:
1. A6HC66 regulates transcription of Ptgis [PAZAR, DoRothEA confidence D; PMID 21447827]
2. Kdm5b induces transcription of Ptgis [IntAct, DoRothEA confidence D; PMID 24937458]
3. Sp1 (Transcription factor Sp1) induces transcription of Ptgis [ExTRI; PMID 11072079]
4. Transcription factors without a cited paper, each regulates transcription of Ptgis: A0A8I5ZMQ8, A6IHU9, Egr1, Esr1, Fos, Foxa1, Foxp1, Gata2, Gata3, Hnf4a, Tfap2c [PAZAR, DoRothEA confidence D]; A0A8I6GBK7, A6HL66, Bmal1, Cux1, Esrra, Myod1, Pgr, Prdm1, Prox1, Zfp1007l1, Zfp273l-ps1, Zkscan1, Znf143 [ReMap, DoRothEA confidence D]; Nr2f2 [ARACNe-GTEx, ReMap, DoRothEA confidence C]